[NiFe] hydrogenase maturation in Ferroglobus placidus DSM 10642

Class: Protein modification. Proteins placed by automatic annotation (unreviewed entries).

Member. Genes: Ferp_1802 (D3RZN2)
  C-terminal L-cysteinyl-[HypE protein] + carbamoyl phosphate + ATP + H2O = C-terminal S-carboxamide-L-cysteinyl-[HypE protein] + AMP + phosphate + diphosphate + H(+) [RHEA:55636]
